CMP phosphorylation

Organism: Lactuca sativa
Source: LettuceCyc enzyme list, placed on PMN pathways by enzyme name (computationally predicted pathway/genome database)

Reactions in order:
1. ATP + CMP <=> ADP + CDP (EC 2.7.4.14, 2.7.4.25; RXN-11832)
   enzyme: CMP kinase, encoded by LSAT_1_V5_GN_2_128800, LSAT_1_V5_GN_0_4941
2. ATP + CDP => ADP + CTP (EC 2.7.4.6; CDPKIN-RXN)
   no enzyme is linked to this step in the database

Genes (2): LSAT_1_V5_GN_2_128800, LSAT_1_V5_GN_0_4941

Identifier: PWY-7205
Pathway class: Pyrimidine Nucleotide Salvage
Part of: superpathway of pyrimidine ribonucleosides salvage
Linked pathways: CMP -> pyrimidine ribonucleosides salvage I
Evidence in the reference record: experimental
